Organism: Paraburkholderia phytofirmans PsJN. Proteins placed by automatic annotation (unreviewed entries).

Sub-pathway: D-ribulose 5-phosphate from D-glucose 6-phosphate (oxidative stage)
Step 1 of 3: glucose-6-phosphate dehydrogenase (NADP(+)) (EC 1.1.1.49); glucose-6-phosphate dehydrogenase [NAD(P)(+)] (EC 1.1.1.363). Genes: zwf (Bphyt_1027, B2T193), zwf (Bphyt_7097, B2TA83), zwf (Bphyt_4908, B2TC52)
  D-glucose 6-phosphate + NADP(+) = 6-phospho-D-glucono-1,5-lactone + NADPH + H(+) [RHEA:15841]
Step 2 of 3: 6-phosphogluconolactonase (EC 3.1.1.31). Genes: pgl (Bphyt_1026, B2T188)
  6-phospho-D-glucono-1,5-lactone + H2O = 6-phospho-D-gluconate + H(+) [RHEA:12556]
Step 3 of 3: phosphogluconate dehydrogenase (NADP(+)-dependent, decarboxylating) (EC 1.1.1.44). Genes: Bphyt_5973 (B2T839)
  6-phospho-D-gluconate + NADP(+) = D-ribulose 5-phosphate + CO2 + NADPH [RHEA:10116]

Not placed at a step:
Other members. Genes: Bphyt_5277 (B2TDC5)

Pathway: pentose phosphate pathway (carbohydrate degradation) in Paraburkholderia phytofirmans PsJN.
